Organism: Nesterenkonia sandarakina. Proteins placed by automatic annotation (unreviewed entries).

Sub-pathway: chorismate from D-erythrose 4-phosphate and phosphoenolpyruvate
Step 1 of 7: 3-deoxy-7-phosphoheptulonate synthase (EC 2.5.1.54). Genes: AVL63_03165 (A0A0W8IH46)
  D-erythrose 4-phosphate + phosphoenolpyruvate + H2O = 7-phospho-2-dehydro-3-deoxy-D-arabino-heptonate + phosphate [RHEA:14717]
Step 2 of 7: 3-dehydroquinate synthase (EC 4.2.3.4). Genes: aroB (AVL63_06385, A0A0W8IEA1)
  7-phospho-2-dehydro-3-deoxy-D-arabino-heptonate = 3-dehydroquinate + phosphate [RHEA:21968]
Step 3 of 7: 3-dehydroquinate dehydratase (EC 4.2.1.10). Genes: aroQ (AVL63_12995, A0A0W8IC76)
  3-dehydroquinate = 3-dehydroshikimate + H2O [RHEA:21096]
Step 4 of 7: shikimate dehydrogenase (NADP(+)) (EC 1.1.1.25); quinate/shikimate dehydrogenase [NAD(P)(+)] (EC 1.1.1.282); quinate/shikimate dehydrogenase (NAD(+)) (EC 1.1.1.24). Genes: aroE (AVL63_07635, A0A0W8IKF9)
  shikimate + NADP(+) = 3-dehydroshikimate + NADPH + H(+) [RHEA:17737]
  L-quinate + NAD(+) = 3-dehydroquinate + NADH + H(+) [RHEA:22364]
  shikimate + NAD(+) = 3-dehydroshikimate + NADH + H(+) [RHEA:17741]
Step 5 of 7: shikimate kinase (EC 2.7.1.71). Genes: aroK (AVL63_06390, A0A0W8IDR3)
  shikimate + ATP = 3-phosphoshikimate + ADP + H(+) [RHEA:13121]
Step 6 of 7: 3-phosphoshikimate 1-carboxyvinyltransferase (EC 2.5.1.19). Genes: aroA (AVL63_03075, A0A0W8IGR3)
  3-phosphoshikimate + phosphoenolpyruvate = 5-O-(1-carboxyvinyl)-3-phosphoshikimate + phosphate [RHEA:21256]
Step 7 of 7: chorismate synthase (EC 4.2.3.5). Genes: aroC (AVL63_06395, A0A0W8IDU8)
  5-O-(1-carboxyvinyl)-3-phosphoshikimate = chorismate + phosphate [RHEA:21020]

Pathway: chorismate biosynthesis (metabolic intermediate biosynthesis) in Nesterenkonia sandarakina.
